Organism: Pseudonocardia alni. Proteins placed by automatic annotation (unreviewed entries).

Sub-pathway: pyridoxine 5'-phosphate from D-erythrose 4-phosphate
Step 3 of 5: phosphoserine transaminase (EC 2.6.1.52). Genes: serC (HDA37_002541, A0A852W8Q3)
  O-phospho-L-serine + 2-oxoglutarate = 3-phosphooxypyruvate + L-glutamate [RHEA:14329]
  4-(phosphooxy)-L-threonine + 2-oxoglutarate = (R)-3-hydroxy-2-oxo-4-phosphooxybutanoate + L-glutamate [RHEA:16573]

Pathway: pyridoxine 5'-phosphate biosynthesis (cofactor biosynthesis) in Pseudonocardia alni.
